Organism: Staphylothermus hellenicus DSM 12710. Proteins placed by automatic annotation (unreviewed entries).

Sub-pathway: D-glyceraldehyde 3-phosphate and acetaldehyde from 2-deoxy-alpha-D-ribose 1-phosphate
Step 2 of 2: deoxyribose-phosphate aldolase (EC 4.1.2.4). Genes: deoC (Shell_0474, D7DBQ8)
  2-deoxy-D-ribose 5-phosphate = D-glyceraldehyde 3-phosphate + acetaldehyde [RHEA:12821]

Pathway: 2-deoxy-D-ribose 1-phosphate degradation (carbohydrate degradation) in Staphylothermus hellenicus DSM 12710.
